Unassigned in Alloprevotella tannerae ATCC 51259
Subsystem of AGORA2 Alloprevotella tannerae ATCC 51259, a genome-scale metabolic model of Alloprevotella tannerae ATCC 51259, version 2.01. It holds 3 reactions and 4 genes.

1. ATP:(R)-Glycerate 3-Phosphotransferase Ec:2.7.1.31
   ATP + D-glycerate -> 3-Phospho-D-glycerate + ADP + H+  (cytosol)
   Genes: g.2651.peg.1936 or g.2651.peg.563

2. Isocitrate:NADP+ Oxidoreductase (Decarboxylating) Ec:1.1.1.42
   Isocitrate + NADP+ <-> oxalatosuccinate(3-) + H+ + NADPH  (cytosol)
   Genes: g.2651.peg.3814 or g.2651.peg.378

3. Oxalosuccinate:NADP+ Oxidoreductase (Decarboxylating) Ec:1.1.1.42
   oxalatosuccinate(3-) + H+ -> 2-Oxoglutarate + CO2  (cytosol)
   Genes: g.2651.peg.378 or g.2651.peg.3814